Pathway: Bacterial secretion system - Kerstersia gyiorum
KEGG pathway kgy03070
Organism: Kerstersia gyiorum (Prokaryotes > Bacteria > Betaproteobacteria > Kerstersia)
Projected from a reference pathway through KEGG orthologs, so not all of it need apply to this organism.
Class: Environmental Information Processing > Membrane transport

[Genes]
EHF36_17000: TolC family protein [K12340]
gspD (EHF36_11895): type II secretion system protein GspD [K02453]
EHF36_11850: hypothetical protein [K02452]
gspF (EHF36_11905): type II secretion system protein GspF [K02455]
gspG (EHF36_11855): type II secretion system protein GspG [K02456]
gspH (EHF36_11860): type II secretion system protein GspH [K02457]
gspI (EHF36_11865): type II secretion system protein GspI [K02458]
EHF36_11870: prepilin-type N-terminal cleavage/methylation domain-containing protein [K02459]
EHF36_11875: general secretion pathway protein GspK [K02460]
EHF36_11880: general secretion pathway protein GspL [K02461]
EHF36_11885: type II secretion system protein M [K02462]
gspE (EHF36_11900): type II secretion system protein GspE [K02454; EC 7.4.2.8]
secD (EHF36_14485): protein translocase subunit SecD [K03072]
secF (EHF36_14490): protein translocase subunit SecF [K03074]
secE (EHF36_17205): preprotein translocase subunit SecE [K03073]
secG (EHF36_08050): preprotein translocase subunit SecG [K03075]
secY (EHF36_16390): preprotein translocase subunit SecY [K03076]
yajC (EHF36_14480): preprotein translocase subunit YajC [K03210]
yidC (EHF36_00120): membrane protein insertase YidC [K03217]
secA (EHF36_14375): preprotein translocase subunit SecA [K03070; EC 7.4.2.8]
ftsY (EHF36_03465): signal recognition particle-docking protein FtsY [K03110]
secB (EHF36_01220): protein-export chaperone SecB [K03071]
EHF36_02135: signal recognition particle protein [K03106; EC 3.6.5.4]
tatA (EHF36_16795): Sec-independent protein translocase subunit TatA [K03116]
tatB (EHF36_16800): twin-arginine translocase subunit TatB [K03117]
tatC (EHF36_16805): twin-arginine translocase subunit TatC [K03118]
EHF36_02040: conjugal transfer protein TraG [K03205; EC 7.4.2.8]
EHF36_12240: conjugal transfer protein TraG [K03205; EC 7.4.2.8]
